Organism: Homo sapiens
Evidence: text mining, prediction, high-throughput screens or automatic expansion of pathway diagrams; not curated as such by hand

Text-mined or predicted regulation:
- HIF1A (Hypoxia-inducible factor 1-alpha) regulates transcription of [this gene product] [ARACNe-GTEx, HTRIdb, PAZAR, DoRothEA confidence D; PMID 19828020]
- PPARG (Peroxisome proliferator-activated receptor gamma) induces transcription of [this gene product] [GEREDB; PMID 20685873]
- Transcription factors without a cited paper, each regulates transcription of [this gene product]: CEBPA, CTCF, E2F4, EGR1, ESR1, FOS, FOXA1, GATA2, GATA3, HNF4A, MITF, PRDM14, SOX2, STAT1, TFAP2C [PAZAR, DoRothEA confidence D]; EP300, JUN, TAF1 [ENCODE-proximal]; ETS1 [ARACNe-GTEx, PAZAR, DoRothEA confidence D]; STAT2, ZBTB33 [ReMap, DoRothEA confidence D]

Target: NOCT
Identifier: Q9UK39
Protein name: Nocturnin